COL4A6
Organism: Callithrix jacchus

Receptors in cell-cell communication lists:
1. ADGRG6: listed by ConnectomeDB2025; inferred from the human pair; PMID 25118328
2. DDR2: listed by ConnectomeDB2025; inferred from the human pair; PMID 9659900
3. ENSCJAG00000019860: listed by ConnectomeDB2025; inferred from the human pair; PMID 9659900
4. ITGA2: listed by ConnectomeDB2025; inferred from the human pair; PMID 10381815, 12123670
5. ITGB1: listed by ConnectomeDB2025; inferred from the human pair; PMID 10381815, 12123670